L-proline biosynthesis in Aureobasidium pullulans EXF-150

Class: Amino-acid biosynthesis. Proteins placed by automatic annotation (unreviewed entries).

Sub-pathway: L-glutamate 5-semialdehyde from L-glutamate
Step 2 of 2: glutamate-5-semialdehyde dehydrogenase (EC 1.2.1.41). Genes: M438DRAFT_321595 (A0A074XCI7)
  L-glutamate 5-semialdehyde + phosphate + NADP(+) = L-glutamyl 5-phosphate + NADPH + H(+) [RHEA:19541]

Sub-pathway: L-glutamate 5-semialdehyde from L-ornithine
Step 1 of 1: ornithine aminotransferase (EC 2.6.1.13). Genes: M438DRAFT_346498 (A0A074XDE6)
  a 2-oxocarboxylate + L-ornithine = L-glutamate 5-semialdehyde + an L-alpha-amino acid [RHEA:13877]

Sub-pathway: L-proline from L-glutamate 5-semialdehyde
Step 1 of 1: pyrroline-5-carboxylate reductase (EC 1.5.1.2). Genes: M438DRAFT_350849 (A0A074XVA8)
  L-proline + NADP(+) = (S)-1-pyrroline-5-carboxylate + NADPH + 2 H(+) [RHEA:14109]
